A KEGG organism pathway
Organism: Esox lucius (northern pike) (Eukaryotes > Animals > Fishes > other Teleostei)
Derived from the reference map by orthology, which does not show that the pathway is active here.

## Interactions and regulation (reference wiring, genes placed by orthology)
- Key: -> activation, -| inhibition, => induced expression, =| repressed expression, --- binding, -+- dissociation, ..> indirect effect, -/- lost interaction, ... state change.
- fjx1 -| dchs2
- dchs2 --- fat4/105030468 [FAT4]
- csnk1e -> fat4/105030468 [FAT4] (phosphorylation)
- lix1l -> fat4/105030468 [FAT4]
- llgl1/llgl2 -| prkci
- prkci -> rassf4a/rassf2a (indirect effect)
- rassf4a/rassf2a -| stk3
- stk3 -> lats2/lats1 (phosphorylation)
- lats2/lats1 -| yap1/105006428 [YAP1] (phosphorylation)
- actb1/actb2/105012846 [ACTB_G1] -| lats2/lats1 (indirect effect)
- rereb/rerea --- fat4/105030468 [FAT4]
- fjx1 -> fat4/105030468 [FAT4]
- tp63 -> stk3
- mapk8b group (mapk8b, mapk8a, mapk10, 105024911 [JNK], 105025816 [JNK]) -| lats2/lats1 (indirect effect)
- nf2a/nf2b --- wwc1
- the complex of yap1/105006428 [YAP1] + tead3b/105029403 [TEAD] => ccne2/ccne1; myca/mycb/mych; wwc1; fjx1; crb1/crb2a/105014149 [CRB]; wnt1
- crb1/crb2a/105014149 [CRB] --- crb1/crb2a/105014149 [CRB]
- limd1a/ajuba/wtip -| lats2/lats1
- llgl1/llgl2 -| yap1/105006428 [YAP1] (indirect effect)
- the complex of tshz2 group (tshz2, tshz3a, tshz1, tshz3b, 105012660 [TSHZ]) + yap1/105006428 [YAP1] => myca/mycb/mych

## Genes
- wnt1 (105013565): proto-oncogene Wnt-1 [K03209]
- ppp2r1bb (105011486): serine/threonine-protein phosphatase 2A 65 kDa regulatory subunit A beta isoform [K03456]
- pard3ab (105017776): partitioning defective 3 homolog isoform X1 [K04237]
- 105019433: partitioning defective 3 homolog isoform X1 [K04237]
- ppp2r2d (105009682): serine/threonine-protein phosphatase 2A 55 kDa regulatory subunit B delta isoform [K04354]
- 105010580: serine/threonine-protein phosphatase 2A 55 kDa regulatory subunit B delta isoform-like [K04354]
- ppp2r2bb (105011263): serine/threonine-protein phosphatase 2A 55 kDa regulatory subunit B beta isoform isoform X1 [K04354]
- ppp2r2ca (105020827): serine/threonine-protein phosphatase 2A 55 kDa regulatory subunit B gamma isoform [K04354]
- ppp2r2ab (105024168): serine/threonine-protein phosphatase 2A 55 kDa regulatory subunit B alpha isoform [K04354]
- 105024420: serine/threonine-protein phosphatase 2A 55 kDa regulatory subunit B beta isoform isoform X1 [K04354]
- 105025215: serine/threonine-protein phosphatase 2A 55 kDa regulatory subunit B beta isoform isoform X1 [K04354]
- myca (105019386): transcriptional regulator Myc [K04377]
- mycb (105023685): myc proto-oncogene protein [K04377]
- mych (105029935): transcriptional regulator Myc-2 [K04377]
- ppp2cb (105021738): serine/threonine-protein phosphatase 2A catalytic subunit beta isoform isoform X1 [K04382; EC 3.1.3.16]
- 105025380: serine/threonine-protein phosphatase 2A catalytic subunit beta isoform [K04382; EC 3.1.3.16]
- 105026079: serine/threonine-protein phosphatase 2A catalytic subunit alpha isoform [K04382; EC 3.1.3.16]
- ppp2cab (105026695): serine/threonine-protein phosphatase 2A catalytic subunit alpha isoform [K04382; EC 3.1.3.16]
- stk3 (105027710): serine/threonine-protein kinase 3 isoform X1 [K04412]
- mapk8b (105006595): mitogen-activated protein kinase 8 isoform X1 [K04440; EC 2.7.11.24]
- 105024911: mitogen-activated protein kinase 9-like isoform X1 [K04440; EC 2.7.11.24]
- 105025816: mitogen-activated protein kinase 9 isoform X1 [K04440; EC 2.7.11.24]
- mapk8a (105027233): mitogen-activated protein kinase 8 isoform X2 [K04440; EC 2.7.11.24]
- mapk10 (105031053): mitogen-activated protein kinase 10 isoform X1 [K04440; EC 2.7.11.24]
- 105007271: mothers against decapentaplegic homolog 1-like [K04676]
- smad1 (105020940): mothers against decapentaplegic homolog 1 [K04676]
- rereb (105016908): arginine-glutamic acid dipeptide repeats protein [K05628]
- rerea (106024568): arginine-glutamic acid dipeptide repeats protein [K05628]
- 105012846: actin, non-muscle 6.2 [K05692]
- actb1 (105029642): actin, cytoplasmic 2 [K05692]
- actb2 (105031069): actin, cytoplasmic 1 [K05692]
- prkci (105022740): protein kinase C iota type [K06069; EC 2.7.11.13]
- 105006217: partitioning defective 6 homolog gamma-like isoform X1 [K06093]
- pard6gb (105012742): partitioning defective 6 homolog gamma [K06093]
- pard6b (105013754): partitioning defective 6 homolog beta [K06093]
- pard6a (105018449): partitioning defective 6 homolog alpha [K06093]
- llgl1 (105007875): lethal(2) giant larvae protein homolog 1 isoform X1 [K06094]
- llgl2 (105023050): lethal(2) giant larvae protein homolog 2 isoform X1 [K06094]
- si:dkey-92j12.5 (105006140): multiple PDZ domain protein [K06095]
- mpdz (105020637): multiple PDZ domain protein [K06095]
- ccne2 (105019239): G1/S-specific cyclin-E2 isoform X1 [K06626]
- ccne1 (105022734): G1/S-specific cyclin-E1 [K06626]
- 105005922: 14-3-3 protein epsilon isoform X1 [K06630]
- ywhae1 (105024110): 14-3-3 protein epsilon isoform X1 [K06630]
- lats2 (105016422): serine/threonine-protein kinase LATS2 [K08791; EC 2.7.11.1]
- lats1 (105017902): serine/threonine-protein kinase LATS1 isoform X1 [K08791; EC 2.7.11.1]
- csnk1e (105025098): casein kinase I-like [K08960; EC 2.7.11.1]
- csnk1e (105025774): casein kinase I [K08960; EC 2.7.11.1]
- 105012660: teashirt [K09236]
- tshz2 (105013569): teashirt [K09236]
- tshz3a (105018143): teashirt [K09236]
- tshz1 (105019316): teashirt [K09236]
- tshz3b (105022731): teashirt [K09236]
- tead3b (105027248): transcriptional enhancer factor TEF-5 isoform X1 [K09448]
- 105029403: transcriptional enhancer factor TEF-3 isoform X2 [K09448]
- rassf4a (105010683): Ras association domain-containing protein 2/4 [K09851]
- rassf2a (105014320): Ras association domain-containing protein 2/4 [K09851]
- tp63 (105011325): tumor protein p63 [K10149]
- scrib (105019349): protein scribble [K16175]
- ywhaz (105006556): 14-3-3 protein beta/alpha-1 [K16197]
- 105008384: 14-3-3 protein beta/alpha-2 [K16197]
- 105016074: 14-3-3 protein zeta/delta [K16197]
- 105016475: 14-3-3 protein beta/alpha-A [K16197]
- 105017807: 14-3-3 protein zeta/delta-like [K16197]
- ywhaba (105029674): 14-3-3 protein beta/alpha-1 [K16197]
- 114829438: 14-3-3 protein zeta-like [K16197]
- dchs2 (105027223): protocadherin-23 [K16507]
- fat4 (105028103): protocadherin Fat 4 [K16669]
- 105030468: protocadherin Fat 4 [K16669]
- lix1l (105012738): LIX1-like protein [K16673]
- fjx1 (105018335): four-jointed box protein 1 [K16674]
- lpp (105011323): lipoma-prefererred partner [K16676]
- crb1 (105007981): protein crumbs homolog 1 isoform X1 [K16681]
- 105014149: protein crumbs homolog 2 [K16681]
- crb2a (105021772): protein crumbs homolog 2 [K16681]
- limd1a (105019185): LIM domain-containing protein 1 isoform X1 [K16682]
- ajuba (105020564): LIM domain-containing protein ajuba isoform X2 [K16682]
- wtip (105025707): Wilms tumor protein 1-interacting protein [K16682]
- nf2a (105024689): merlin isoform X1 [K16684]
- nf2b (105030880): merlin isoform X1 [K16684]
- wwc1 (105011137): protein KIBRA [K16685]
- 105006428: transcriptional coactivator YAP1 [K16687]
- yap1 (105006667): transcriptional coactivator YAP1 [K16687]
- 105010092: discs large protein 5 [K24050]
- dlg5a (105010600): discs large protein 5 [K24050]

Name of this pathway: Hippo signaling pathway - fly - Esox lucius (northern pike)
KEGG pathway els04391
Class: Environmental Information Processing > Signal transduction

Hippo signaling is an evolutionarily conserved signaling pathway that controls organ size during development from flies to humans. The core of the drosophila pathway is a kinase cascade consisting of four proteins including Hippo, Salvador, Warts and Mats. Upon activation by stimuli such as high cell density in cell culture, the Hippo pathway kinase cascade phosphorylates and inhibits the transcriptional co-activator Yorkie, thereby promoting cell apoptosis and restricting organ size overgrowth. When the Hippo pathway is inactivated, Yorkie translocates into the nucleus to bind to transcriptional factors to promote cell growth and proliferation.
